Gut microbiome atlas model msp_0773: Riboflavin metabolism
Organism: unclassified Clostridiales Family XIII. Incertae Sedis (metagenomic species pangenome msp_0773)
8 reactions.
The model file names no subsystems; reactions are grouped by the subsystem or pathway that their identifiers have in BiGG, VMH, KEGG or MetaCyc, so a group may be only a fragment of its pathway.

reaction | equation | compartment | EC | gene rule | PMID
rxn00300: GTP 7,8-8,9-dihydrolase (pyrophosphate-forming) | 3 H2O + GTP → PPi + Formate + H+ + 2,5-Diamino-6-(5'-phosphoribosylamino)-4-pyrimidineone | cytosol | 3.5.4.25 | - | -
rxn02475: 2,5-Diamino-6-hydroxy-4-(5-phosphoribosylamino)-pyrimidine | H2O + H+ + 2,5-Diamino-6-(5'-phosphoribosylamino)-4-pyrimidineone → NH3 + 5-Amino-6--5-phosphoribosylaminouracil | cytosol | 3.5.4.26 | - | -
rxn02474: 5-amino-6-(5-phosphoribitylamino)uracil:NADP+ 1'-oxidoreductase | NADPH + H+ + 5-Amino-6--5-phosphoribosylaminouracil → NADP + 5-Amino-6--5-phosphoribitylaminouracil | cytosol | 1.1.1.193 | - | -
rxn05039: pyrimidine phosphatase | H2O + 5-Amino-6--5-phosphoribitylaminouracil → Phosphate + H+ + 4--1-D-Ribitylamino-5-aminouracil | cytosol | 3.1.3.- | - | -
rxn03080: 6,7-Dimethyl-8-(1-D-ribityl)lumazine:6,7-dimethyl-8-(1-D-ribityl) | 4--1-D-Ribitylamino-5-aminouracil + 3-4-dihydroxy-2-butanone4-phosphate ⇌ 2 H2O + Phosphate + H+ + 6-7-Dimethyl-8--1-D-ribityllumazine | cytosol | 2.5.1.9 | - | -
rxn00392: ATP:riboflavin 5'-phosphotransferase | ATP + Riboflavin → ADP + FMN | cytosol | 2.7.1.26 | - | -
rxn00122: ATP:FMN adenylyltransferase | ATP + FMN → PPi + FAD | cytosol | 2.7.7.2 | - | -
rxn05040: 3,4-Dihydroxy-2-butanone 4-phosphate synthase | D-Ribulose5-phosphate → Formate + H+ + 3-4-dihydroxy-2-butanone4-phosphate | cytosol | 4.1.99.12 | - | -